CTP biosynthesis via de novo pathway in Mycoplasma mobile 163K

Class: Pyrimidine metabolism. Proteins placed by automatic annotation (unreviewed entries).

Sub-pathway: CTP from UDP
Step 2 of 2: CTP synthase (glutamine hydrolyzing) (EC 6.3.4.2). Genes: pyrG (MMOB4080, Q6KHN6)
  UTP + L-glutamine + ATP + H2O = CTP + L-glutamate + ADP + phosphate + 2 H(+) [RHEA:26426]
